Organism: Sequoiadendron giganteum
Source: MapMan bin assignment (PLAZA 5.0)

Genes assigned to this bin (2):
- SEGI_13687
- SEGI_23609

MapMan bin: Protein biosynthesis > organelle machinery > plastidial ribosome > large ribosomal subunit proteome > component psRPL18
Identifier: 17.7.2.1.16
Parent bin: Protein biosynthesis > organelle machinery > plastidial ribosome > large ribosomal subunit proteome
